Clusters of the STRING functional association network
Organism: Aeromicrobium erythreum

Mostly uncharacterized, incl. Carbon fixation, and Inosine triphosphate pyrophosphatase-like: ALX03716.1 (Hypothetical protein); ALX03807.1 (Hypothetical protein); ALX03808.1 (Hypothetical protein); ALX03809.1 (Hypothetical protein); ALX04081.1 (Hypothetical protein); ALX04082.1 (Septum formation protein Maf); ALX04083.1 (Hypothetical protein); ALX04084.1 (Hypothetical protein); ALX04180.1 (Hypothetical protein); ALX04457.1 (Hypothetical protein); ALX04458.1 (Hypothetical protein)
Mixed, incl. Sigma factor activity, and Acid-amino acid ligase activity: ALX03807.1 (Hypothetical protein); ALX03808.1 (Hypothetical protein); ALX03809.1 (Hypothetical protein); ALX04180.1 (Hypothetical protein); ALX04457.1 (Hypothetical protein); ALX04458.1 (Hypothetical protein)
Mixed, incl. Carbon fixation, and Inosine triphosphate pyrophosphatase-like: ALX03716.1 (Hypothetical protein); ALX04081.1 (Hypothetical protein); ALX04082.1 (Septum formation protein Maf); ALX04083.1 (Hypothetical protein); ALX04084.1 (Hypothetical protein)
Mostly uncharacterized, incl. Host cell surface binding, and Subtilase family: ALX03429.1 (Hypothetical protein); ALX03432.1 (Ribonuclease activity regulator protein RraA); ALX03433.1 (Hypothetical protein); ALX03434.1 (Hypothetical protein); ALX03435.1 (Cobalt ABC transporter ATP-binding protein); ALX03436.1 (ABC transporter permease); ALX04176.1 (Hypothetical protein); ALX04178.1 (Hypothetical protein); ALX04408.1 (Phosphonomutase); ALX04409.1 (Hypothetical protein); ALX04410.1 (Hypothetical protein); ALX05176.1 (Hypothetical protein); ALX05177.1 (Hypothetical protein); ALX05178.1 (Peptidase S8); ALX05179.1 (Hypothetical protein); ALX05683.1 (Hypothetical protein); ALX05684.1 (Hypothetical protein); ALX05686.1 (Hypothetical protein); ALX05687.1 (Hypothetical protein); ALX05907.1 (ATP-binding protein); ALX05908.1 (Hypothetical protein); ALX05909.1 (Hypothetical protein); ALX05910.1 (Hypothetical protein); ALX05911.1 (Hypothetical protein); ALX05912.1 (Hypothetical protein); ALX05913.1 (Hypothetical protein); ALX05914.1 (Hypothetical protein); ALX05915.1 (Hypothetical protein); ALX05916.1 (Hypothetical protein); ALX05917.1 (Hypothetical protein); ALX05918.1 (Hypothetical protein)
Mixed, incl. Host cell surface binding, and Subtilase family: ALX03429.1 (Hypothetical protein); ALX03432.1 (Ribonuclease activity regulator protein RraA); ALX03433.1 (Hypothetical protein); ALX03434.1 (Hypothetical protein); ALX03435.1 (Cobalt ABC transporter ATP-binding protein); ALX03436.1 (ABC transporter permease); ALX04176.1 (Hypothetical protein); ALX04178.1 (Hypothetical protein); ALX05176.1 (Hypothetical protein); ALX05177.1 (Hypothetical protein); ALX05178.1 (Peptidase S8); ALX05179.1 (Hypothetical protein); ALX05907.1 (ATP-binding protein); ALX05908.1 (Hypothetical protein); ALX05909.1 (Hypothetical protein); ALX05910.1 (Hypothetical protein); ALX05911.1 (Hypothetical protein); ALX05912.1 (Hypothetical protein); ALX05913.1 (Hypothetical protein); ALX05914.1 (Hypothetical protein); ALX05915.1 (Hypothetical protein); ALX05916.1 (Hypothetical protein); ALX05917.1 (Hypothetical protein); ALX05918.1 (Hypothetical protein)
Mixed, incl. Host cell surface binding, and Subtilase family: ALX05176.1 (Hypothetical protein); ALX05177.1 (Hypothetical protein); ALX05178.1 (Peptidase S8); ALX05179.1 (Hypothetical protein); ALX05907.1 (ATP-binding protein); ALX05908.1 (Hypothetical protein); ALX05909.1 (Hypothetical protein); ALX05910.1 (Hypothetical protein); ALX05911.1 (Hypothetical protein); ALX05912.1 (Hypothetical protein); ALX05913.1 (Hypothetical protein); ALX05914.1 (Hypothetical protein); ALX05915.1 (Hypothetical protein); ALX05916.1 (Hypothetical protein); ALX05917.1 (Hypothetical protein); ALX05918.1 (Hypothetical protein)
Mixed, incl. Host cell surface binding, and FtsK domain: ALX05907.1 (ATP-binding protein); ALX05909.1 (Hypothetical protein); ALX05910.1 (Hypothetical protein); ALX05911.1 (Hypothetical protein); ALX05912.1 (Hypothetical protein); ALX05913.1 (Hypothetical protein); ALX05914.1 (Hypothetical protein); ALX05915.1 (Hypothetical protein); ALX05916.1 (Hypothetical protein); ALX05918.1 (Hypothetical protein)
Proteins of 100 residues with WXG, and FtsK domain: ALX05907.1 (ATP-binding protein); ALX05914.1 (Hypothetical protein); ALX05915.1 (Hypothetical protein); ALX05916.1 (Hypothetical protein); ALX05918.1 (Hypothetical protein)
Type VII secretion system ESAT-6-like, and Subtilase family: ALX05909.1 (Hypothetical protein); ALX05910.1 (Hypothetical protein); ALX05911.1 (Hypothetical protein); ALX05912.1 (Hypothetical protein); ALX05913.1 (Hypothetical protein)
Mixed, incl. Aldolase/RraA, and ABC transporter, CbiO/EcfA subunit: ALX03429.1 (Hypothetical protein); ALX03432.1 (Ribonuclease activity regulator protein RraA); ALX03433.1 (Hypothetical protein); ALX03434.1 (Hypothetical protein); ALX03435.1 (Cobalt ABC transporter ATP-binding protein); ALX03436.1 (ABC transporter permease)
Mixed, incl. Acetyltransferase (GNAT) domain, and Sortase domain: ALX04408.1 (Phosphonomutase); ALX04409.1 (Hypothetical protein); ALX04410.1 (Hypothetical protein); ALX05683.1 (Hypothetical protein); ALX05684.1 (Hypothetical protein); ALX05686.1 (Hypothetical protein); ALX05687.1 (Hypothetical protein)
RNA 2-O ribose methyltransferase substrate binding, and Fermentation: ALX03517.1 (Hypothetical protein); cysS (cysteinyl-tRNA synthetase); ALX03519.1 (RNA methyltransferase); ALX04719.1 (RNA methyltransferase); ALX04720.1 (Hypothetical protein)
Mostly uncharacterized, incl. Glycosidase, and Queuosine metabolic process: ALX03222.1 (TetR family transcriptional regulator); ALX03223.1 (Hypothetical protein); ALX03262.1 (Hypothetical protein); ALX03263.1 (Hypothetical protein); ALX03334.1 (NAD-dependent dehydratase); ALX03335.1 (Glycosyltransferase); ALX03336.1 (Hypothetical protein); ALX03337.1 (Molybdopterin-binding protein); ALX03338.1 (Hypothetical protein); psuG (Pseudouridine-5'-phosphate glycosidase); ALX03341.1 (Hypothetical protein); ALX03342.1 (Hypothetical protein); ALX03343.1 (Hypothetical protein); ALX03469.1 (Hypothetical protein); ALX03470.1 (LysR family transcriptional regulator); ALX03471.1 (Serine protease); ALX03484.1 (Hypothetical protein); ALX03538.1 (FAD-linked oxidoreductase); ALX03539.1 (Alanine racemase); ALX03678.1 (SGNH hydrolase); ALX03679.1 (Hypothetical protein); ALX03680.1 (MFS transporter); ALX03926.1 (TetR family transcriptional regulator); ALX03927.1 (Riboflavin biosynthesis protein RibD); ALX04062.1 (Hypothetical protein); ALX04063.1 (Hypothetical protein); ALX04147.1 (Hypothetical protein); ALX04148.1 (HIT family hydrolase); ALX04304.1 (Hypothetical protein); ALX04644.1 (Hypothetical protein); ALX04699.1 (Hypothetical protein); ALX04700.1 (Hypothetical protein); ALX04701.1 (Hypothetical protein); ALX04821.1 (GDP-mannose-dependent alpha-mannosyltransferase); ALX04822.1 (Acetyltransferase); ALX05037.1 (Hypothetical protein); ALX05038.1 (Hypothetical protein); ALX05039.1 (Hypothetical protein); tgt (Queuine tRNA-ribosyltransferase); ALX05041.1 (Membrane protein); ALX05483.1 (Bile acid:sodium symporter); ALX05484.1 (Aminoglycoside phosphotransferase); ALX05485.1 (Hypothetical protein); ALX05486.1 (Hypothetical protein); ALX05496.1 (2-isopropylmalate synthase); ALX05523.1 (Hypothetical protein); ALX05524.1 (Hypothetical protein); ALX05880.1 (Hypothetical protein); ALX05881.1 (Glycerol acyltransferase); ALX05882.1 (Haloalkane dehalogenase); ALX05945.1 (ATPase); ALX06176.1 (Hypothetical protein); ALX06177.1 (Hypothetical protein); ALX06178.1 (Hypothetical protein)
Mostly uncharacterized, incl. Glycosidase, and Queuosine metabolic process: ALX03222.1 (TetR family transcriptional regulator); ALX03223.1 (Hypothetical protein); ALX03262.1 (Hypothetical protein); ALX03263.1 (Hypothetical protein); ALX03334.1 (NAD-dependent dehydratase); ALX03335.1 (Glycosyltransferase); ALX03336.1 (Hypothetical protein); ALX03337.1 (Molybdopterin-binding protein); ALX03338.1 (Hypothetical protein); psuG (Pseudouridine-5'-phosphate glycosidase); ALX03341.1 (Hypothetical protein); ALX03342.1 (Hypothetical protein); ALX03469.1 (Hypothetical protein); ALX03470.1 (LysR family transcriptional regulator); ALX03471.1 (Serine protease); ALX03484.1 (Hypothetical protein); ALX03678.1 (SGNH hydrolase); ALX03679.1 (Hypothetical protein); ALX03680.1 (MFS transporter); ALX03926.1 (TetR family transcriptional regulator); ALX03927.1 (Riboflavin biosynthesis protein RibD); ALX04063.1 (Hypothetical protein); ALX04147.1 (Hypothetical protein); ALX04148.1 (HIT family hydrolase); ALX04304.1 (Hypothetical protein); ALX04644.1 (Hypothetical protein); ALX04821.1 (GDP-mannose-dependent alpha-mannosyltransferase); ALX05037.1 (Hypothetical protein); ALX05038.1 (Hypothetical protein); ALX05039.1 (Hypothetical protein); tgt (Queuine tRNA-ribosyltransferase); ALX05041.1 (Membrane protein); ALX05523.1 (Hypothetical protein); ALX05945.1 (ATPase); ALX06176.1 (Hypothetical protein); ALX06177.1 (Hypothetical protein); ALX06178.1 (Hypothetical protein)
Mostly uncharacterized, incl. Glycosidase, and Nucleotide-diphospho-sugar transferases: ALX03222.1 (TetR family transcriptional regulator); ALX03223.1 (Hypothetical protein); ALX03262.1 (Hypothetical protein); ALX03263.1 (Hypothetical protein); ALX03334.1 (NAD-dependent dehydratase); ALX03335.1 (Glycosyltransferase); ALX03336.1 (Hypothetical protein); ALX03337.1 (Molybdopterin-binding protein); ALX03338.1 (Hypothetical protein); psuG (Pseudouridine-5'-phosphate glycosidase); ALX03341.1 (Hypothetical protein); ALX03342.1 (Hypothetical protein); ALX03469.1 (Hypothetical protein); ALX03470.1 (LysR family transcriptional regulator); ALX03471.1 (Serine protease); ALX03484.1 (Hypothetical protein); ALX03678.1 (SGNH hydrolase); ALX03679.1 (Hypothetical protein); ALX03680.1 (MFS transporter); ALX03926.1 (TetR family transcriptional regulator); ALX03927.1 (Riboflavin biosynthesis protein RibD); ALX04063.1 (Hypothetical protein); ALX04147.1 (Hypothetical protein); ALX04148.1 (HIT family hydrolase); ALX04304.1 (Hypothetical protein); ALX04644.1 (Hypothetical protein); ALX04821.1 (GDP-mannose-dependent alpha-mannosyltransferase); ALX05523.1 (Hypothetical protein); ALX05945.1 (ATPase)
Mixed, incl. Cellulase activity, and Tetracyclin repressor-like, C-terminal, group 31: ALX03222.1 (TetR family transcriptional regulator); ALX03223.1 (Hypothetical protein); ALX03469.1 (Hypothetical protein); ALX03470.1 (LysR family transcriptional regulator); ALX03471.1 (Serine protease); ALX03484.1 (Hypothetical protein); ALX03926.1 (TetR family transcriptional regulator); ALX03927.1 (Riboflavin biosynthesis protein RibD); ALX04063.1 (Hypothetical protein); ALX04304.1 (Hypothetical protein); ALX04644.1 (Hypothetical protein); ALX05523.1 (Hypothetical protein); ALX05945.1 (ATPase)
Mixed, incl. Tetracyclin repressor-like, C-terminal, group 31, and Cationic antimicrobial peptide (CAMP) resistance: ALX03222.1 (TetR family transcriptional regulator); ALX03223.1 (Hypothetical protein); ALX03469.1 (Hypothetical protein); ALX03470.1 (LysR family transcriptional regulator); ALX03471.1 (Serine protease); ALX03926.1 (TetR family transcriptional regulator); ALX03927.1 (Riboflavin biosynthesis protein RibD)
Mixed, incl. Cellulase activity, and Six-hairpin glycosidase superfamily: ALX03484.1 (Hypothetical protein); ALX04063.1 (Hypothetical protein); ALX04304.1 (Hypothetical protein); ALX04644.1 (Hypothetical protein); ALX05523.1 (Hypothetical protein); ALX05945.1 (ATPase)
Mostly uncharacterized, incl. HIT domain, and Ribokinase/fructokinase: ALX03262.1 (Hypothetical protein); ALX03263.1 (Hypothetical protein); ALX03334.1 (NAD-dependent dehydratase); ALX03335.1 (Glycosyltransferase); ALX03336.1 (Hypothetical protein); ALX03337.1 (Molybdopterin-binding protein); ALX03338.1 (Hypothetical protein); psuG (Pseudouridine-5'-phosphate glycosidase); ALX03341.1 (Hypothetical protein); ALX03342.1 (Hypothetical protein); ALX04147.1 (Hypothetical protein); ALX04148.1 (HIT family hydrolase)
Mixed, incl. HIT domain, and Di-haem cytochrome, transmembrane: ALX03334.1 (NAD-dependent dehydratase); ALX03335.1 (Glycosyltransferase); ALX03336.1 (Hypothetical protein); ALX03337.1 (Molybdopterin-binding protein); ALX04147.1 (Hypothetical protein); ALX04148.1 (HIT family hydrolase)
Queuosine metabolic process, and Tetratricopeptide repeat: ALX05037.1 (Hypothetical protein); ALX05038.1 (Hypothetical protein); ALX05039.1 (Hypothetical protein); tgt (Queuine tRNA-ribosyltransferase); ALX05041.1 (Membrane protein)
Mostly uncharacterized, incl. AF2212/PG0164-like superfamily, and D-amino acid catabolic process: ALX03343.1 (Hypothetical protein); ALX03538.1 (FAD-linked oxidoreductase); ALX03539.1 (Alanine racemase); ALX04699.1 (Hypothetical protein); ALX04700.1 (Hypothetical protein); ALX04701.1 (Hypothetical protein); ALX04822.1 (Acetyltransferase); ALX05483.1 (Bile acid:sodium symporter); ALX05484.1 (Aminoglycoside phosphotransferase); ALX05485.1 (Hypothetical protein); ALX05486.1 (Hypothetical protein); ALX05496.1 (2-isopropylmalate synthase); ALX05880.1 (Hypothetical protein); ALX05881.1 (Glycerol acyltransferase); ALX05882.1 (Haloalkane dehalogenase)
Mixed, incl. AF2212/PG0164-like superfamily, and D-amino acid catabolic process: ALX03343.1 (Hypothetical protein); ALX03538.1 (FAD-linked oxidoreductase); ALX03539.1 (Alanine racemase); ALX04822.1 (Acetyltransferase); ALX05496.1 (2-isopropylmalate synthase)
Mixed, incl. Putative fluoride ion transporter CrcB, and GTP-binding protein Era: crcB (Hypothetical protein); crcB-2 (Hypothetical protein); ALX03970.1 (Hypothetical protein); ALX03971.1 (ABC transporter); ALX03972.1 (Hypothetical protein); ALX03973.1 (ABC transporter ATP-binding protein)
Mixed, incl. Hydrolase activity, acting on ether bonds, and RDD family: ALX04699.1 (Hypothetical protein); ALX04700.1 (Hypothetical protein); ALX04701.1 (Hypothetical protein); ALX05880.1 (Hypothetical protein); ALX05881.1 (Glycerol acyltransferase); ALX05882.1 (Haloalkane dehalogenase)
Mixed, incl. Lipid translocation, and Alpha/beta hydrolase: ALX04668.1 (Hypothetical protein); ALX04669.1 (Hypothetical protein); ALX04670.1 (Hypothetical protein); ALX04671.1 (Hypothetical protein); ALX04672.1 (Hypothetical protein); ALX04675.1 (Hypothetical protein); ALX05232.1 (Hypothetical protein); ALX05233.1 (GlcNAc-PI de-N-acetylase); ALX05234.1 (Hypothetical protein); ALX05235.1 (Hypothetical protein); ALX05236.1 (Hypothetical protein); ALX05381.1 (Hypothetical protein); ALX05382.1 (Hypothetical protein); ALX05383.1 (Hypothetical protein); ALX05384.1 (Hypothetical protein); ALX05385.1 (Hypothetical protein)
Mixed, incl. Lipid translocation, and Alpha/beta hydrolase: ALX04668.1 (Hypothetical protein); ALX04669.1 (Hypothetical protein); ALX04670.1 (Hypothetical protein); ALX04671.1 (Hypothetical protein); ALX04672.1 (Hypothetical protein); ALX04675.1 (Hypothetical protein); ALX05232.1 (Hypothetical protein); ALX05233.1 (GlcNAc-PI de-N-acetylase); ALX05234.1 (Hypothetical protein); ALX05235.1 (Hypothetical protein); ALX05236.1 (Hypothetical protein)
Mixed, incl. Alpha/beta hydrolase, and ESAT-6-like superfamily: ALX04668.1 (Hypothetical protein); ALX04669.1 (Hypothetical protein); ALX04670.1 (Hypothetical protein); ALX04671.1 (Hypothetical protein); ALX04672.1 (Hypothetical protein)
Lipid translocation, and GlcNAc-PI de-N-acetylase: ALX05232.1 (Hypothetical protein); ALX05233.1 (GlcNAc-PI de-N-acetylase); ALX05234.1 (Hypothetical protein); ALX05235.1 (Hypothetical protein); ALX05236.1 (Hypothetical protein)
Mixed, incl. Alpha/beta hydrolase: ALX05381.1 (Hypothetical protein); ALX05382.1 (Hypothetical protein); ALX05383.1 (Hypothetical protein); ALX05384.1 (Hypothetical protein); ALX05385.1 (Hypothetical protein)
Mixed, incl. Sulfur metabolism, and Purine nucleobase metabolic process: ALX03291.1 (Hypothetical protein); ALX03292.1 (Hypothetical protein); ALX03293.1 (Acetamidase); ALX03294.1 (glutamyl-tRNA amidotransferase); ALX03295.1 (OHCU decarboxylase); ALX03296.1 (5-hydroxyisourate hydrolase); ALX03297.1 (Urate oxidase); ALX03298.1 (Allantoicase); ALX03299.1 (Derived by automated computational analysis using gene prediction meth); ALX03300.1 (Hydantoinase); ALX03301.1 (Hypothetical protein); ALX03302.1 (Hypothetical protein); ALX03303.1 (Aldehyde oxidase); ALX03304.1 (Hypothetical protein); ALX03305.1 (Cytosine deaminase); ALX03306.1 (ABC transporter substrate-binding protein); ALX03307.1 (Nitrate ABC transporter ATPase); ALX03308.1 (Hypothetical protein); ALX03309.1 (Hypothetical protein); ALX03310.1 (MFS transporter); ALX03505.1 (Hypothetical protein); ALX03506.1 (Glycine/betaine ABC transporter substrate-binding protein); ALX03507.1 (Taurine ABC transporter permease); ALX03521.1 (Hypothetical protein); ALX03522.1 (Hypothetical protein); ALX03523.1 (Catalyzes the release of sulfite from alkanesulfonates); ALX03524.1 (Monooxygenase); ALX03525.1 (Osmotically inducible protein OsmC); ALX03526.1 (Monooxygenase); ALX03527.1 (Alkanesulfonate monooxygenase); ALX03528.1 (Hypothetical protein); ALX03529.1 (Dienelactone hydrolase); ALX03531.1 (Hypothetical protein); ALX03728.1 (Dioxygenase); ALX03729.1 (Hypothetical protein); ALX04096.1 (Hypothetical protein); ALX04317.1 (RND transporter); ALX04318.1 (Molybdopterin-guanine dinucleotide biosynthesis protein MobA); ALX04319.1 (Isoquinoline 1-oxidoreductase); ALX04320.1 ((2Fe-2S)-binding protein); ALX04321.1 (XshC-Cox1 family protein); ALX04329.1 (Luciferase); ALX04330.1 (NADP oxidoreductase); ALX05413.1 (Hypothetical protein); ALX05414.1 (Flavin monooxygenase); ALX05415.1 (NADP oxidoreductase); ALX05801.1 (Catalyzes the release of sulfite from alkanesulfonates); ALX05802.1 (Hypothetical protein); ssuB (Hypothetical protein); ALX05804.1 (ABC transporter permease); ALX05805.1 (3-oxoacyl-ACP reductase); ALX05806.1 (TetR family transcriptional regulator); ALX05956.1 (Hypothetical protein); ALX05957.1 (NADPH-dependent FMN reductase); ALX05958.1 (5,10-methylene tetrahydromethanopterin reductase); ALX05959.1 (Hypothetical protein)
Mixed, incl. Sulfur metabolism, and Luciferase-like domain: ALX03305.1 (Cytosine deaminase); ALX03306.1 (ABC transporter substrate-binding protein); ALX03307.1 (Nitrate ABC transporter ATPase); ALX03308.1 (Hypothetical protein); ALX03309.1 (Hypothetical protein); ALX03310.1 (MFS transporter); ALX03505.1 (Hypothetical protein); ALX03506.1 (Glycine/betaine ABC transporter substrate-binding protein); ALX03507.1 (Taurine ABC transporter permease); ALX03523.1 (Catalyzes the release of sulfite from alkanesulfonates); ALX03524.1 (Monooxygenase); ALX03525.1 (Osmotically inducible protein OsmC); ALX03526.1 (Monooxygenase); ALX03527.1 (Alkanesulfonate monooxygenase); ALX03528.1 (Hypothetical protein); ALX03529.1 (Dienelactone hydrolase); ALX03728.1 (Dioxygenase); ALX03729.1 (Hypothetical protein); ALX04096.1 (Hypothetical protein); ALX04329.1 (Luciferase); ALX04330.1 (NADP oxidoreductase); ALX05413.1 (Hypothetical protein); ALX05414.1 (Flavin monooxygenase); ALX05415.1 (NADP oxidoreductase); ALX05801.1 (Catalyzes the release of sulfite from alkanesulfonates); ALX05802.1 (Hypothetical protein); ssuB (Hypothetical protein); ALX05804.1 (ABC transporter permease); ALX05805.1 (3-oxoacyl-ACP reductase); ALX05806.1 (TetR family transcriptional regulator); ALX05956.1 (Hypothetical protein); ALX05957.1 (NADPH-dependent FMN reductase); ALX05958.1 (5,10-methylene tetrahydromethanopterin reductase); ALX05959.1 (Hypothetical protein)
Mixed, incl. Sulfur metabolism, and Acyl-CoA dehydrogenase, C-terminal domain: ALX03305.1 (Cytosine deaminase); ALX03306.1 (ABC transporter substrate-binding protein); ALX03307.1 (Nitrate ABC transporter ATPase); ALX03308.1 (Hypothetical protein); ALX03309.1 (Hypothetical protein); ALX03310.1 (MFS transporter); ALX03505.1 (Hypothetical protein); ALX03506.1 (Glycine/betaine ABC transporter substrate-binding protein); ALX03507.1 (Taurine ABC transporter permease); ALX03523.1 (Catalyzes the release of sulfite from alkanesulfonates); ALX03524.1 (Monooxygenase); ALX03525.1 (Osmotically inducible protein OsmC); ALX03526.1 (Monooxygenase); ALX03527.1 (Alkanesulfonate monooxygenase); ALX03528.1 (Hypothetical protein); ALX03529.1 (Dienelactone hydrolase); ALX03728.1 (Dioxygenase); ALX03729.1 (Hypothetical protein); ALX04096.1 (Hypothetical protein); ALX05801.1 (Catalyzes the release of sulfite from alkanesulfonates); ALX05802.1 (Hypothetical protein); ssuB (Hypothetical protein); ALX05804.1 (ABC transporter permease); ALX05805.1 (3-oxoacyl-ACP reductase); ALX05806.1 (TetR family transcriptional regulator); ALX05956.1 (Hypothetical protein); ALX05957.1 (NADPH-dependent FMN reductase); ALX05958.1 (5,10-methylene tetrahydromethanopterin reductase); ALX05959.1 (Hypothetical protein)
Mixed, incl. Sulfur metabolism, and Acyl-CoA dehydrogenase, C-terminal domain: ALX03305.1 (Cytosine deaminase); ALX03306.1 (ABC transporter substrate-binding protein); ALX03307.1 (Nitrate ABC transporter ATPase); ALX03308.1 (Hypothetical protein); ALX03309.1 (Hypothetical protein); ALX03310.1 (MFS transporter); ALX03505.1 (Hypothetical protein); ALX03506.1 (Glycine/betaine ABC transporter substrate-binding protein); ALX03507.1 (Taurine ABC transporter permease); ALX03523.1 (Catalyzes the release of sulfite from alkanesulfonates); ALX03524.1 (Monooxygenase); ALX03525.1 (Osmotically inducible protein OsmC); ALX03526.1 (Monooxygenase); ALX03527.1 (Alkanesulfonate monooxygenase); ALX03728.1 (Dioxygenase); ALX03729.1 (Hypothetical protein); ALX05801.1 (Catalyzes the release of sulfite from alkanesulfonates); ALX05802.1 (Hypothetical protein); ssuB (Hypothetical protein); ALX05804.1 (ABC transporter permease); ALX05956.1 (Hypothetical protein); ALX05957.1 (NADPH-dependent FMN reductase); ALX05958.1 (5,10-methylene tetrahydromethanopterin reductase); ALX05959.1 (Hypothetical protein)
Sulfur metabolism, and Acyl-CoA dehydrogenase, C-terminal domain: ALX03305.1 (Cytosine deaminase); ALX03306.1 (ABC transporter substrate-binding protein); ALX03307.1 (Nitrate ABC transporter ATPase); ALX03308.1 (Hypothetical protein); ALX03309.1 (Hypothetical protein); ALX03310.1 (MFS transporter); ALX03505.1 (Hypothetical protein); ALX03506.1 (Glycine/betaine ABC transporter substrate-binding protein); ALX03507.1 (Taurine ABC transporter permease); ALX03523.1 (Catalyzes the release of sulfite from alkanesulfonates); ALX03524.1 (Monooxygenase); ALX03525.1 (Osmotically inducible protein OsmC); ALX03526.1 (Monooxygenase); ALX03527.1 (Alkanesulfonate monooxygenase); ALX05801.1 (Catalyzes the release of sulfite from alkanesulfonates); ALX05802.1 (Hypothetical protein); ssuB (Hypothetical protein); ALX05804.1 (ABC transporter permease)
Sulfur metabolism, and Acyl-CoA dehydrogenase, C-terminal domain: ALX03505.1 (Hypothetical protein); ALX03506.1 (Glycine/betaine ABC transporter substrate-binding protein); ALX03507.1 (Taurine ABC transporter permease); ALX03523.1 (Catalyzes the release of sulfite from alkanesulfonates); ALX03524.1 (Monooxygenase); ALX03525.1 (Osmotically inducible protein OsmC); ALX03526.1 (Monooxygenase); ALX03527.1 (Alkanesulfonate monooxygenase); ALX05801.1 (Catalyzes the release of sulfite from alkanesulfonates); ALX05802.1 (Hypothetical protein); ssuB (Hypothetical protein); ALX05804.1 (ABC transporter permease)
Sulfur metabolism: ALX03523.1 (Catalyzes the release of sulfite from alkanesulfonates); ALX05801.1 (Catalyzes the release of sulfite from alkanesulfonates); ALX05802.1 (Hypothetical protein); ssuB (Hypothetical protein); ALX05804.1 (ABC transporter permease)
SsuA/THI5-like, and MetI-like superfamily: ALX03306.1 (ABC transporter substrate-binding protein); ALX03307.1 (Nitrate ABC transporter ATPase); ALX03308.1 (Hypothetical protein); ALX03309.1 (Hypothetical protein); ALX03310.1 (MFS transporter)
Vesicle membrane, and Luciferase family oxidoreductase, group 1: ALX04329.1 (Luciferase); ALX04330.1 (NADP oxidoreductase); ALX05413.1 (Hypothetical protein); ALX05414.1 (Flavin monooxygenase); ALX05415.1 (NADP oxidoreductase)
Catalytic activity, acting on DNA, and Nucleoid: dnaA (DnaA chromosomal replication initiation protein); ALX03195.1 (DNA polymerase III subunit beta); recF (DNA recombination and repair protein RecF); gyrB (DNA gyrase subunit B); gyrA (DNA gyrase subunit A); ALX03446.1 (Hypothetical protein); dnaX (DNA polymerase III subunit gamma/tau); recR (Recombinase RecR); radA (DNA repair protein RadA); ALX03815.1 (Hypothetical protein); ALX03897.1 (ATP-dependent DNA helicase PcrA); ALX04248.1 (Hypothetical protein); ALX04266.1 (Cysteine methyltransferase); ALX04267.1 (Hypothetical protein); ALX04268.1 (Hypothetical protein); ALX04271.1 (ATP-dependent DNA helicase); ALX04438.1 (Hypothetical protein); ALX04439.1 (DNA polymerase); dnaE2 (DNA polymerase III subunit alpha); recA (Recombinase RecA); recX (Hypothetical protein); ALX04623.1 (ATP-dependent helicase); lexA (LexA family transcriptional regulator); recC (Hypothetical protein); recB (Hypothetical protein); recD (Hypothetical protein); ALX04639.1 (Hypothetical protein); ALX04640.1 (Hypothetical protein); ALX04653.1 (Hypothetical protein); ALX04674.1 (DNA topoisomerase IV subunit B); ALX04679.1 (DNA topoisomerase IV subunit A); ALX04792.1 (Daunorubicin resistance protein DrrC); ALX04807.1 (5'-3' exonuclease); uvrC (Excinuclease ABC subunit C); uvrA (Excinuclease ABC subunit A); uvrB (Excinuclease ABC subunit B); ruvB (ATP-dependent DNA helicase RuvB); ruvA (ATP-dependent DNA helicase RuvA); ruvC (Holliday junction resolvase); polA (DNA polymerase I); ALX05091.1 (DNA polymerase III subunit alpha); ALX05135.1 (Endonuclease); ALX05175.1 (Hypothetical protein); ALX05219.1 (ATP-dependent DNA helicase RecQ); dnaG (DNA primase); dinB-2 (DNA polymerase IV); recO (DNA recombination protein RecO); ALX05306.1 (Hypothetical protein); ALX05437.1 (Hypothetical protein); xseA (Exodeoxyribonuclease VII large subunit); xseB (Exodeoxyribonuclease VII small subunit); ALX05565.1 (ATPase AAA); ALX05715.1 (DNA polymerase III subunit delta); topA (DNA topoisomerase I); ALX05769.1 (Cold-shock protein); ALX05883.1 (Hypothetical protein); ALX05995.1 (Helicase); ALX06288.1 (Helicase DnaB); ALX06294.1 (Single-stranded DNA-binding protein)
